MapMan bin: Amino acid metabolism > biosynthesis > shikimate family > shikimate pathway > 3-deoxy-D-arabino-heptulosonate 7-phosphate (DAHP) synthase
Species: Brachypodium distachyon
Database: MapMan bin assignment (PLAZA 5.0)
Identifier: 4.1.5.1.1
Parent bin: Amino acid metabolism > biosynthesis > shikimate family > shikimate pathway

Genes assigned to this bin (4):
- LOC100821423 (phospho-2-dehydro-3-deoxyheptonate aldolase 2, chloroplastic)
- LOC100823133 (phospho-2-dehydro-3-deoxyheptonate aldolase 2, chloroplastic)
- LOC100824118 (phospho-2-dehydro-3-deoxyheptonate aldolase 1, chloroplastic)
- LOC100826259 (phospho-2-dehydro-3-deoxyheptonate aldolase 2, chloroplastic)
